# Carbapenem biosynthesis - Parasynechococcus marenigrum
KEGG pathway syw00332
Organism: Parasynechococcus marenigrum (Prokaryotes > Bacteria > Cyanobacteriota > Parasynechococcus)
Derived from the reference map by orthology, which does not show that the pathway is active here.
Class: Metabolism > Biosynthesis of other secondary metabolites

Reactions
- L-Glutamate => L-Glutamyl 5-phosphate. ATP + L-Glutamate <=> ADP + L-Glutamyl 5-phosphate (R00239, EC 2.7.2.11). Catalysed by glutamate 5-kinase: proB (SYNW0782).
- L-Glutamyl 5-phosphate => L-Glutamate 5-semialdehyde. L-Glutamate 5-semialdehyde + Orthophosphate + NADP+ <=> L-Glutamyl 5-phosphate + NADPH + H+ (R03313, EC 1.2.1.41). Catalysed by glutamate-5-semialdehyde dehydrogenase: proA (SYNW1486).
